methylenetetrahydrofolate reductase deficiency pathway
Mus musculus, Rat Genome Database Pathway Ontology annotations

A rather common condition resulting from alterations in folate metabolism and due to defects in methylenetetrahydrofolate reductase (MTHFR) gene.

Identifier: PW:0002343
Parent terms: is a homocystinuria pathway; is a muscle spasticity disorder pathway
Evidence codes: ISO sequence orthology

Genes annotated directly: ISO from SMPDB (19):
- Mtfmt (mitochondrial methionyl-tRNA formyltransferase)
- Il4i1 (interleukin 4 induced 1)
- Mars1 (methionine-tRNA synthetase 1)
- Shmt1 (serine hydroxymethyltransferase 1 (soluble))
- Msrb3 (methionine sulfoxide reductase B3)
- Bhmt (betaine-homocysteine methyltransferase)
- Cbs (cystathionine beta-synthase)
- Mat2b (methionine adenosyltransferase 2 non-catalytic beta subunit methionine)
- Mtap (methylthioadenosine phosphorylase)
- Chdh (choline dehydrogenase)
- Mat2a (methionine adenosyltransferase 2A)
- Ahcy (S-adenosylhomocysteine hydrolase)
- Mtr (5-methyltetrahydrofolate-homocysteine methyltransferase)
- Cth (cystathionine gamma lyase)
- Mthfr (methylenetetrahydrofolate reductase)
- Amd1 (S-adenosylmethionine decarboxylase 1)
- Msrb2 (methionine sulfoxide reductase B2)
- Srm (spermidine synthase)
- Dnmt1 (DNA methyltransferase 1)
